Pathway: Biotin metabolism - Yersinia ruckeri YRB
KEGG pathway yru00780
Organism: Yersinia ruckeri YRB (Prokaryotes > Bacteria > Enterobacteria > Yersinia)
Projected from a reference pathway through KEGG orthologs, so not all of it need apply to this organism.
Class: Metabolism > Metabolism of cofactors and vitamins

[Pimeloyl-ACP biosynthesis, BioC-BioH pathway, malonyl-ACP => pimeloyl-ACP (module M00572, complete in this genome)]
(1) Malonyl-[acyl-carrier protein] => Malonyl-[acp] methyl ester. S-Adenosyl-L-methionine + Malonyl-[acyl-carrier protein] <=> S-Adenosyl-L-homocysteine + Malonyl-[acp] methyl ester (R09543, EC 2.1.1.197). Catalysed by malonyl-CoA O-methyltransferase: bioC (BD65_3072).
(2) Malonyl-[acp] methyl ester => 3-Ketoglutaryl-[acp] methyl ester. Malonyl-[acp] methyl ester + Malonyl-[acyl-carrier protein] <=> 3-Ketoglutaryl-[acp] methyl ester + CO2 + Acyl-carrier protein (R10115, EC 2.3.1.179, 2.3.1.41). Catalysed by 3-oxoacyl-[acyl-carrier-protein] synthase I: fabB (BD65_890); 3-oxoacyl-[acyl-carrier-protein] synthase II: fabF (BD65_59).
(3) 3-Ketoglutaryl-[acp] methyl ester => 3-Hydroxyglutaryl-[acp] methyl ester. 3-Ketoglutaryl-[acp] methyl ester + NADPH + H+ <=> 3-Hydroxyglutaryl-[acp] methyl ester + NADP+ (R10116, EC 1.1.1.100). Catalysed by 3-oxoacyl-[acyl-carrier protein] reductase: fabG (BD65_57).
(4) 3-Hydroxyglutaryl-[acp] methyl ester => Enoylglutaryl-[acp] methyl ester. 3-Hydroxyglutaryl-[acp] methyl ester <=> Enoylglutaryl-[acp] methyl ester + H2O (R10117, EC 4.2.1.59). Catalysed by 3-hydroxyacyl-[acyl-carrier-protein] dehydratase: fabZ (BD65_1184).
(5) Enoylglutaryl-[acp] methyl ester => Glutaryl-[acp] methyl ester. Enoylglutaryl-[acp] methyl ester + NADPH + H+ <=> Glutaryl-[acp] methyl ester + NADP+ (R10118, EC 1.3.1.10). Catalysed by enoyl-[acyl-carrier protein] reductase I: fabI (BD65_415).
(6) Glutaryl-[acp] methyl ester => 3-Ketopimeloyl-[acp] methyl ester. Glutaryl-[acp] methyl ester + Malonyl-[acyl-carrier protein] <=> 3-Ketopimeloyl-[acp] methyl ester + CO2 + Acyl-carrier protein (R10119, EC 2.3.1.179, 2.3.1.41). Catalysed by 3-oxoacyl-[acyl-carrier-protein] synthase I: fabB; 3-oxoacyl-[acyl-carrier-protein] synthase II: fabF.
(7) 3-Ketopimeloyl-[acp] methyl ester => 3-Hydroxypimeloyl-[acp] methyl ester. 3-Ketopimeloyl-[acp] methyl ester + NADPH + H+ <=> 3-Hydroxypimeloyl-[acp] methyl ester + NADP+ (R10120, EC 1.1.1.100). Catalysed by 3-oxoacyl-[acyl-carrier protein] reductase: fabG.
(8) 3-Hydroxypimeloyl-[acp] methyl ester => Enoylpimeloyl-[acp] methyl ester. 3-Hydroxypimeloyl-[acp] methyl ester <=> Enoylpimeloyl-[acp] methyl ester + H2O (R10121, EC 4.2.1.59). Catalysed by 3-hydroxyacyl-[acyl-carrier-protein] dehydratase: fabZ.
(9) Enoylpimeloyl-[acp] methyl ester => Pimeloyl-[acyl-carrier protein] methyl ester. Enoylpimeloyl-[acp] methyl ester + NADPH + H+ <=> Pimeloyl-[acyl-carrier protein] methyl ester + NADP+ (R10122, EC 1.3.1.10). Catalysed by enoyl-[acyl-carrier protein] reductase I: fabI.
(10) Pimeloyl-[acyl-carrier protein] methyl ester => Pimeloyl-[acyl-carrier protein]. Pimeloyl-[acyl-carrier protein] methyl ester + H2O <=> Pimeloyl-[acyl-carrier protein] + Methanol (R09725, EC 3.1.1.85). Catalysed by pimeloyl-[acyl-carrier protein] methyl ester esterase: bioH (BD65_2131).

[Biotin biosynthesis, pimeloyl-ACP/CoA => biotin (module M00123, complete in this genome)]
(1) Pimeloyl-[acyl-carrier protein] => 8-Amino-7-oxononanoate. Pimeloyl-[acyl-carrier protein] + L-Alanine <=> 8-Amino-7-oxononanoate + Acyl-carrier protein + CO2 (R10124, EC 2.3.1.47). Catalysed by 8-amino-7-oxononanoate synthase: bioF (BD65_3071).
(2) New starting compound: Pimeloyl-CoA => 8-Amino-7-oxononanoate. Pimeloyl-CoA + L-Alanine <=> 8-Amino-7-oxononanoate + CoA + CO2 (R03210, EC 2.3.1.47). Catalysed by 8-amino-7-oxononanoate synthase: bioF.
(3) 8-Amino-7-oxononanoate => 7,8-Diaminononanoate. S-Adenosyl-L-methionine + 8-Amino-7-oxononanoate <=> S-Adenosyl-4-methylthio-2-oxobutanoate + 7,8-Diaminononanoate (R03231, EC 2.6.1.62). Catalysed by adenosylmethionine---8-amino-7-oxononanoate aminotransferase: bioA (BD65_3069).
(4) 7,8-Diaminononanoate => Dethiobiotin. ATP + 7,8-Diaminononanoate + CO2 <=> ADP + Orthophosphate + Dethiobiotin (R03182, EC 6.3.3.3). Catalysed by dethiobiotin synthetase: bioD (BD65_3073), bioD (BD65_334).
(5) Dethiobiotin => Biotin. Dethiobiotin + Sulfur donor + 2 S-Adenosyl-L-methionine + 2 e- + 2 H+ <=> Biotin + 2 L-Methionine + 2 5'-Deoxyadenosine (R01078, EC 2.8.1.6). Catalysed by biotin synthase: bioB (BD65_3070).

[Further reactions]
- 8-Amino-7-(carboxyamino)nonanoate => Dethiobiotin. 8-Amino-7-(carboxyamino)nonanoate + ATP <=> Dethiobiotin + ADP + Orthophosphate (R12934, EC 6.3.3.3). Catalysed by dethiobiotin synthetase: bioD.
- Biotin => Biotinyl-5'-AMP. ATP + Biotin <=> Diphosphate + Biotinyl-5'-AMP (R01074, EC 6.3.4.15). Catalysed by BirA family transcriptional regulator, biotin operon repressor / biotin---[acetyl-CoA-carboxylase] ligase: birA (BD65_1665).
- Biotinyl-5'-AMP => Holo-[carboxylase]. Biotinyl-5'-AMP + Apo-[carboxylase] <=> AMP + Holo-[carboxylase] (R05145, EC 6.3.4.15). Catalysed by BirA family transcriptional regulator, biotin operon repressor / biotin---[acetyl-CoA-carboxylase] ligase: birA.

[Modules complete in this genome]
- Biotin biosynthesis, pimeloyl-ACP/CoA => biotin (M00123)
- Pimeloyl-ACP biosynthesis, BioC-BioH pathway, malonyl-ACP => pimeloyl-ACP (M00572)
